Methylglyoxal degradation in Sulfurisoma sediminicola

Class: Secondary metabolite metabolism. Proteins placed by automatic annotation (unreviewed entries).

Sub-pathway: (R)-lactate from methylglyoxal
Step 1 of 2: lactoylglutathione lyase (EC 4.4.1.5). Genes: DFR35_0433 (A0A497XIY8)
  (R)-S-lactoylglutathione = methylglyoxal + glutathione [RHEA:19069]
Step 2 of 2: hydroxyacylglutathione hydrolase (EC 3.1.2.6). Genes: gloB (DFR35_2015, A0A497XEG4)
  an S-(2-hydroxyacyl)glutathione + H2O = a 2-hydroxy carboxylate + glutathione + H(+) [RHEA:21864]
